A KEGG organism pathway
Organism: Mustela lutreola (European mink) (Eukaryotes > Animals > Mammals > Carnivora)
Projected from a reference pathway through KEGG orthologs, so not all of it need apply to this organism.

[Interactions and regulation (reference wiring, genes placed by orthology)]
* AMFR activates the complex of UBA52 group (UBA52, RPS27A, UBB, UBC, 131808360 [RP-L40e], 131831398 [RP-L40e], 131824124 [RP-S27Ae], 131820378 [UBB_C]) + MFN1 group (MFN1, MFN2, RHOT1, FKBP8, TOMM70) by ubiquitination.
* SMURF2/SMURF1 activates the complex of UBA52 group + MFN1 group by ubiquitination.
* TRAF2 activates the complex of UBA52 group + MFN1 group by ubiquitination.
* AMBRA1 activates PINK1 and HUWE1.
* PINK1 activates BCL2L1 by phosphorylation.
* BCL2L1 inhibits PGAM5.
* PGAM5 inhibits FUNDC1 by dephosphorylation.
* FUNDC1 binds GABARAP group (GABARAP, GABARAPL2, GABARAPL1, MAP1LC3A, MAP1LC3C, MAP1LC3B).
* HUWE1 activates the complex of UBA52 group + MFN1 group by ubiquitination.
* The complex of PINK1 + TOMM40L/TOMM40 + TOMM70 + TOMM20 group (TOMM20, TOMM20L, 131813642 [TOM20], 131813646 [TOM20], 131813648 [TOM20], 131813654 [TOM20], 131813656 [TOM20], 131832218 [TOM20]) + TOMM7 activates SIAH1/131821280 [SIAH1], ARIH1 and BECN2/BECN1.
* The complex of PINK1 + TOMM40L/TOMM40 + TOMM70 + TOMM20 group + TOMM7 activates PRKN by phosphorylation.
* ARIH1 activates the complex of UBA52 group + MFN1 group by ubiquitination.
* SIAH1/131821280 [SIAH1] activates the complex of UBA52 group + MFN1 group by ubiquitination.
* PRKN activates the complex of UBA52 group + MFN1 group by ubiquitination.
* PRKN inhibits MFN2.
* MFN2 binds OPA1.
* MUL1 activates the complex of UBA52 group + MFN1 group by ubiquitination.
* TBK1 activates SQSTM1, CALCOCO2 and OPTN by phosphorylation.
* CALCOCO2 binds GABARAP group.
* SQSTM1 binds GABARAP group.
* OPTN binds GABARAP group.
* USP8 activates PRKN.
* USP15 inhibits MFN1 group.
* MFN1 group binds TAX1BP1/ANXA2R, SQSTM1, CALCOCO2, OPTN and NBR1.
* TAX1BP1/ANXA2R binds GABARAP group.
* NBR1 binds GABARAP group.
* USP30 inhibits MFN1 group.
* CSNK2A1 group (CSNK2A1, CSNK2A2, CSNK2B, 131839707 [CSNK2A]) inhibits FUNDC1 by phosphorylation.
* SRC inhibits FUNDC1 by phosphorylation.
* ULK1 activates FUNDC1, BNIP3 and BNIP3L/131833248 [BNIP3L]/131834386 [BNIP3L] by phosphorylation.
* BNIP3L/131833248 [BNIP3L]/131834386 [BNIP3L] binds GABARAP group.
* BNIP3 binds GABARAP group.
* EIF2AK3 phosphorylates EIF2S1.
* EIF2S1 activates ATF4/131818296 [ATF4].
* ATF4/131818296 [ATF4] induces expression of PRKN.
* HRAS group (HRAS, KRAS, NRAS, MRAS, RRAS, RRAS2, 131810524 [NRAS]) indirectly activates HIF1A.
* HIF1A induces expression of BNIP3 and BNIP3L/131833248 [BNIP3L]/131834386 [BNIP3L].
* MAPK8/MAPK10/MAPK9 activates JUN by phosphorylation.
* E2F1 induces expression of BNIP3.
* RELA represses expression of BNIP3.
* BCL2L13 binds GABARAP group.
* FKBP8 binds GABARAP group.
* MUL1 binds GABARAP group.
* SAMM50 binds GABARAP group.
* PHB2 binds GABARAP group.
* NLRX1 binds GABARAP group.
* MTX1/MTX2/MTX3 binds GABARAP group.
* FOXO3 activates CITED2.
* CITED2 represses expression of BNIP3L/131833248 [BNIP3L]/131834386 [BNIP3L].
* SP1 induces expression of BNIP3L/131833248 [BNIP3L]/131834386 [BNIP3L].
* TP53 induces expression of BNIP3L/131833248 [BNIP3L]/131834386 [BNIP3L].
* RABGEF1 activates RAB5A group (RAB5A, RAB5B, RAB5C, 131813200 [RAB5B]).
* The complex of MON1B/MON1A + CCZ1 activates RAB7A/RAB7B.
* PRKN indirectly activates MITF, TFEB and TFE3.
* FIS1 activates TBC1D15/TBC1D17.
* TBC1D15/TBC1D17 activates RAB7A/RAB7B.

[Genes]
* HRAS (131818337): GTPase HRas isoform X1 [K02833]
* 131808360: ubiquitin-large subunit ribosomal protein L40e [K02927]
* UBA52 (131823779): ubiquitin-ribosomal protein eL40 fusion protein [K02927]
* 131831398: ubiquitin-large subunit ribosomal protein L40e [K02927]
* 131824124: ubiquitin-ribosomal protein eS31 fusion protein-like [K02977]
* RPS27A (131840139): ubiquitin-40S ribosomal protein S27a [K02977]
* CSNK2A1 (131807911): casein kinase II subunit alpha isoform X1 [K03097; EC 2.7.11.1]
* CSNK2A2 (131817837): casein kinase II subunit alpha' isoform X1 [K03097; EC 2.7.11.1]
* 131839707: casein kinase II subunit alpha [K03097; EC 2.7.11.1]
* CSNK2B (131834360): casein kinase II subunit beta isoform X1 [K03115]
* TRAF2 (131812685): TNF receptor-associated factor 2 isoform X1 [K03173; EC 2.3.2.27]
* EIF2S1 (131836705): eukaryotic translation initiation factor 2 subunit 1 [K03237]
* 131818296: cyclic AMP-dependent transcription factor ATF-4-like [K04374]
* ATF4 (131839499): cyclic AMP-dependent transcription factor ATF-4 [K04374]
* MAPK8 (131828723): mitogen-activated protein kinase 8 isoform X1 [K04440; EC 2.7.11.24]
* MAPK10 (131831160): mitogen-activated protein kinase 10 isoform X1 [K04440; EC 2.7.11.24]
* MAPK9 (131832665): mitogen-activated protein kinase 9 isoform X1 [K04440; EC 2.7.11.24]
* JUN (131809019): transcription factor Jun [K04448]
* TP53 (131815809): cellular tumor antigen p53 isoform X1 [K04451]
* SIAH1 (131818741): E3 ubiquitin-protein ligase SIAH1 isoform X1 [K04506; EC 2.3.2.27]
* 131821280: E3 ubiquitin-protein ligase SIAH1 [K04506; EC 2.3.2.27]
* PRKN (131833389): E3 ubiquitin-protein ligase parkin isoform X1 [K04556; EC 2.3.2.31]
* BCL2L1 (131807889): bcl-2-like protein 1 isoform X1 [K04570]
* SMURF2 (131816965): E3 ubiquitin-protein ligase SMURF2 [K04678; EC 2.3.2.26]
* SMURF1 (131820095): E3 ubiquitin-protein ligase SMURF1 isoform X1 [K04678; EC 2.3.2.26]
* SP1 (131838694): transcription factor Sp1 [K04684]
* RELA (131815578): transcription factor p65 [K04735]
* TBK1 (131839098): serine/threonine-protein kinase TBK1 isoform X1 [K05410; EC 2.7.11.10]
* PINK1 (131810414): serine/threonine-protein kinase PINK1, mitochondrial [K05688; EC 2.7.11.1]
* SRC (131807708): proto-oncogene tyrosine-protein kinase Src isoform X1 [K05704; EC 2.7.10.2]
* MFN2 (131809290): mitofusin-2 isoform X1 [K06030; EC 3.6.5.-]
* SAMM50 (131839594): sorting and assembly machinery component 50 homolog [K07277]
* KRAS (131838926): GTPase KRas isoform X1 [K07827]
* NRAS (131810307): GTPase NRas isoform X1 [K07828]
* 131810524: LOW QUALITY PROTEIN: GTPase NRas-like [K07828]
* RRAS (131817465): ras-related protein R-Ras [K07829]
* RRAS2 (131809574): ras-related protein R-Ras2 isoform X1 [K07830]
* MRAS (131824584): ras-related protein M-Ras isoform X1 [K07831]
* RHOT1 (131815748): mitochondrial Rho GTPase 1 isoform X1 [K07870; EC 3.6.5.-]
* RAB5A (131824499): ras-related protein Rab-5A [K07887]
* 131813200: ras-related protein Rab-5B [K07888]
* RAB5B (131838623): ras-related protein Rab-5B [K07888]
* RAB5C (131816225): ras-related protein Rab-5C [K07889]
* RAB7A (131824289): ras-related protein Rab-7a [K07897; EC 3.6.5.2]
* RAB7B (131814840): ras-related protein Rab-7b [K07898]
* HIF1A (131836655): hypoxia-inducible factor 1-alpha [K08268]
* BECN2 (131815214): beclin-2 [K08334]
* BECN1 (131816325): beclin-1 isoform X1 [K08334]
* GABARAP (131815738): gamma-aminobutyric acid receptor-associated protein [K08341]
* GABARAPL2 (131818699): gamma-aminobutyric acid receptor-associated protein-like 2 [K08341]
* GABARAPL1 (131839055): gamma-aminobutyric acid receptor-associated protein-like 1 [K08341]
* UBC (131811338): polyubiquitin-C [K08770]
* UBB (131816412): polyubiquitin-B [K08770]
* 131820378: polyubiquitin [K08770]
* EIF2AK3 (131840420): eukaryotic translation initiation factor 2-alpha kinase 3 [K08860; EC 2.7.11.1]
* TFE3 (131821495): transcription factor E3 [K09105]
* FOXO3 (131833536): forkhead box protein O3 isoform X1 [K09408]
* MITF (131824120): microphthalmia-associated transcription factor isoform X1 [K09455]
* FKBP8 (131823774): peptidyl-prolyl cis-trans isomerase FKBP8 isoform X1 [K09574; EC 5.2.1.8]
* MAP1LC3A (131807814): microtubule-associated proteins 1A/1B light chain 3A [K10435]
* MAP1LC3C (131814292): microtubule-associated proteins 1A/1B light chain 3C [K10435]
* MAP1LC3B (131818770): microtubule-associated proteins 1A/1B light chain 3B [K10435]
* HUWE1 (131822107): E3 ubiquitin-protein ligase HUWE1 [K10592; EC 2.3.2.26]
* AMFR (131818464): E3 ubiquitin-protein ligase AMFR [K10636; EC 2.3.2.36]
* TOMM40L (131814325): mitochondrial import receptor subunit TOM40B [K11518]
* TOMM40 (131818109): mitochondrial import receptor subunit TOM40 homolog [K11518]
* USP8 (131836275): ubiquitin carboxyl-terminal hydrolase 8 isoform X1 [K11839; EC 3.4.19.12]
* USP30 (131811787): ubiquitin carboxyl-terminal hydrolase 30 [K11851; EC 3.4.19.12]
* ARIH1 (131835804): ariadne-1 [K11968; EC 2.3.2.31]
* NLRX1 (131837005): NLR family member X1 [K12653]
* VCP (131813208): transitional endoplasmic reticulum ATPase isoform X1 [K13525]
* SQSTM1 (131832651): sequestosome-1 [K14381]
* BNIP3 (131830529): BCL2/adenovirus E1B 19 kDa protein-interacting protein 3 [K15464]
* BNIP3L (131833082): BCL2/adenovirus E1B 19 kDa protein-interacting protein 3-like isoform X1 [K15465]
* 131833248: BCL2/adenovirus E1B 19 kDa protein-interacting protein 3-like [K15465]
* 131834386: BCL2/adenovirus E1B 19 kDa protein-interacting protein 3-like [K15465]
* BCL2L13 (131838346): Bcl-2-like protein 13 [K15485]
* TFEB (131833958): transcription factor EB [K15590]
* PGAM5 (131811914): serine/threonine-protein phosphatase PGAM5, mitochondrial isoform X1 [K15637; EC 3.1.3.16]
* MUL1 (131809547): E3 ubiquitin-protein ligase MUL1 [K15688; EC 2.3.2.27]
* OPA1 (131824716): dynamin-like 120 kDa protein, mitochondrial isoform X1 [K17079; EC 3.6.5.5]
* PHB2 (131838478): prohibitin-2 isoform X1 [K17081]
* E2F1 (131807833): transcription factor E2F1 isoform X1 [K17454]
* TOMM70 (131825197): mitochondrial import receptor subunit TOM70 [K17768]
* 131813642: mitochondrial import receptor subunit TOM20 homolog [K17770]
* 131813646: mitochondrial import receptor subunit TOM20 homolog [K17770]
* 131813648: mitochondrial import receptor subunit TOM20 homolog [K17770]
* 131813654: mitochondrial import receptor subunit TOM20 homolog [K17770]
* 131813656: mitochondrial import receptor subunit TOM20 homolog [K17770]
* TOMM20 (131829057): mitochondrial import receptor subunit TOM20 homolog [K17770]
* 131832218: mitochondrial import receptor subunit TOM20 homolog [K17770]
* TOMM20L (131836620): TOMM20-like protein 1 isoform X1 [K17770]
* TOMM7 (131829494): mitochondrial import receptor subunit TOM7 homolog [K17771]
* MTX1 (131814946): metaxin-1 isoform X1 [K17776]
* MTX2 (131827053): metaxin-2 isoform X1 [K17776]
* MTX3 (131832401): metaxin-3 isoform X1 [K17776]
* ATG9A (131827426): autophagy-related protein 9A [K17907]
* ATG9B (131829937): autophagy-related protein 9B [K17907]
* FIS1 (131819149): mitochondrial fission 1 protein [K17969]
* AMBRA1 (131812046): activating molecule in BECN1-regulated autophagy protein 1 isoform X1 [K17985]
* FUNDC1 (131821577): FUN14 domain-containing protein 1 [K17986]
* NBR1 (131816812): next to BRCA1 gene 1 protein isoform X1 [K17987]
* TBC1D17 (131818020): TBC1 domain family member 17 [K19945]
* OPTN (131838279): optineurin isoform X1 [K19946]
* RABGEF1 (131819855): Rab5 GDP/GTP exchange factor [K20131]
* TBC1D15 (131839174): TBC1 domain family member 15 [K20168]
* MON1B (131817963): vacuolar fusion protein MON1 [K20195]
* MON1A (131823948): vacuolar fusion protein MON1 [K20195]
* USP15 (131838516): ubiquitin carboxyl-terminal hydrolase 15 [K21343; EC 3.4.19.12]
* TAX1BP1 (131829551): tax1-binding protein 1 isoform X1 [K21347]
* ANXA2R (131831115): LOW QUALITY PROTEIN: annexin-2 receptor [K21347]
* CALCOCO2 (131815783): calcium-binding and coiled-coil domain-containing protein 2 [K21348]
* MFN1 (131824845): mitofusin-1 isoform X1 [K21356; EC 3.6.5.-]
* ULK1 (131811225): serine/threonine-protein kinase ULK1 isoform X1 [K21357; EC 2.7.11.1]
* CITED2 (131833741): Cbp/p300-interacting transactivator 2 [K21361]
* CCZ1 (131819215): vacuolar fusion protein CCZ1, animal type [K27045]

Name of this pathway: Mitophagy - animal - Mustela lutreola (European mink)
KEGG pathway mlk04137
Class: Cellular Processes > Transport and catabolism
